Sulfur metabolism in Thioalkalivibrio sp. (strain K90mix)
Subsystem of Path2Models BMID000000141553, a genome-scale metabolic model of Thioalkalivibrio sp. (strain K90mix). It holds 13 reactions and 23 genes.
The model assigns no subsystems; reactions are grouped by the KEGG pathway of their KEGG reaction, so a group may be only a fragment of its pathway. Arrows are two-way because the pipeline did not curate directions.

reaction | equation | compartment | EC | gene rule | PMID
MNXR30965_i: O3-acetyl-L-serine:hydrogen-sulfide 2-amino-2-carboxyethyltransferase | acetate + L-cysteine zwitterion ⇌ O-acetyl-L-serine zwitterion + hydrogen sulfide | intracellular | 2.5.1.47, 2.5.1.49, 2.5.1.65, 4.2.99.8 | TK90_0588 or MetaCyc_GH8D_604_MONOMER | -
MNXR4808_i: acetyl-CoA:L-serine O-acetyltransferase | CoA + O-acetyl-L-serine zwitterion ⇌ acetyl-CoA(4-) + L-serine | intracellular | 2.3.1.30 | TK90_0828 or MetaCyc_GH8D_854_MONOMER | -
MNXR32404_i: O4-succinyl-L-homoserine:hydrogen sulfide S-(3-amino-3-carboxypropyl)transferase | O-succinyl-L-homoserinate(1-) + hydrogen sulfide ⇌ homocysteine zwitterion + succinate(2-) | intracellular | 2.5.1.-, 2.5.1.48, 4.2.99.9 | TK90_1929 | -
MNXR32737_i: hydrogen-sulfide:NADP+ oxidoreductase | 3 H2O + 3 NADP(+) + hydrogen sulfide ⇌ 3 H(+) + 3 NADPH + HSO(3)(-) | intracellular | 1.8.1.2, 1.8.2.2 | - | -
MNXR60852_i: AMP,sulfite:acceptor oxidoreductase (adenosine-5'-phosphosulfate-forming) | H(+) + AMP + HSO(3)(-) + FAD ⇌ adenosine 5'-phosphosulfate + FADH2 | intracellular | 1.8.99.2 | TK90_0064 or TK90_0065 | -
MNXR4764_i: ATP:sulfate adenylyltransferase | H(+) + ATP + sulfate ⇌ diphosphate(3-) + adenosine 5'-phosphosulfate | intracellular | 2.7.7.4 | TK90_0062 or MetaCyc_GH8D_62_MONOMER | -
MNXR966_i: 3'-Phospho-5'-adenylyl sulfate 3'-phosphohydrolase | H2O + 3'-phosphoadenosine-5'-phosphosulfate ⇌ adenosine 5'-phosphosulfate + phosphate | intracellular | 3.1.3.7 | TK90_2417 | -
MNXR513_i: ATP:adenylylsulfate 3'-phosphotransferase | H(+) + 3'-phosphoadenosine-5'-phosphosulfate + ADP ⇌ adenosine 5'-phosphosulfate + ATP | intracellular | 2.7.1.25 | TK90_2417 or MetaCyc_GH8D_62_MONOMER | -
MNXR4859_i: ADP:sulfate adenylyltransferase | H(+) + sulfate + ADP ⇌ adenosine 5'-phosphosulfate + phosphate | intracellular | 2.7.7.5 | TK90_0062 | -
MNXR5457_i: Adenylylsulfate sulfohydrolase | H2O + adenosine 5'-phosphosulfate ⇌ 2 H(+) + AMP + sulfate | intracellular | 3.6.2.1 | TK90_0062 | -
MNXR4102_i: adenosine 3',5'-bisphosphate,sulfite:oxidized-thioredoxin oxidoreductase (3'-phosphoadenosine-5'-phosphosulfate -forming) | H(+) + thioredoxin disulfide + adenosine 3',5'-bisphosphate + HSO(3)(-) ⇌ thioredoxin + 3'-phosphoadenosine-5'-phosphosulfate | intracellular | 1.8.4.8 | MetaCyc_GH8D_2769_MONOMER or MetaCyc_GH8D_2780_MONOMER | -
MNXR1326_i: thiosulfate:cyanide sulfurtranserase | H(+) + hydrogen cyanide + trioxidosulfanidosulfate(1-) ⇌ H(+) + isothiocyanic acid + HSO(3)(-) | intracellular | 2.8.1.1 | MetaCyc_GH8D_558_MONOMER or MetaCyc_GH8D_650_MONOMER or MetaCyc_GH8D_1063_MONOMER or MetaCyc_GH8D_1069_MONOMER or MetaCyc_GH8D_1691_MONOMER or MetaCyc_GH8D_1700_MONOMER or MetaCyc_GH8D_1786_MONOMER or MetaCyc_GH8D_1788_MONOMER or MetaCyc_GH8D_1946_MONOMER or MetaCyc_GH8D_2070_MONOMER | -
MNXR3051_i: Succinyl-CoA:L-homoserine O-succinyltransferase | CoA + O-succinyl-L-homoserinate(1-) ⇌ L-homoserine zwitterion + succinyl-CoA(5-) | intracellular | 2.3.1.46 | TK90_2461 | -